Pathway: Cysteine and methionine metabolism - Clavibacter sepedonicus
KEGG pathway cms00270
Organism: Clavibacter sepedonicus (Prokaryotes > Bacteria > Actinomycetota > Clavibacter)
Genes are placed on KEGG's reference pathway by orthology. The organism may not use every step.
Class: Metabolism > Amino acid metabolism

Methionine biosynthesis, aspartate => homoserine => methionine (module M00017, complete in this genome)
1) L-Aspartate => 4-Phospho-L-aspartate. ATP + L-Aspartate <=> ADP + 4-Phospho-L-aspartate (R00480, EC 2.7.2.4). Catalysed by aspartate kinase: CMS0160.
2) 4-Phospho-L-aspartate => L-Aspartate 4-semialdehyde. L-Aspartate 4-semialdehyde + Orthophosphate + NADP+ <=> 4-Phospho-L-aspartate + NADPH + H+ (R02291, EC 1.2.1.11). Catalysed by aspartate-semialdehyde dehydrogenase: CMS0161.
3) L-Aspartate 4-semialdehyde <=> L-Homoserine. L-Homoserine + NAD+ <=> L-Aspartate 4-semialdehyde + NADH + H+ (R01773, EC 1.1.1.3). Catalysed by homoserine dehydrogenase: CMS1477. Alternatively: L-Homoserine + NADP+ <=> L-Aspartate 4-semialdehyde + NADPH + H+ (R01775, EC 1.1.1.3). Catalysed by homoserine dehydrogenase: CMS1477.
4) L-Homoserine <=> O-Succinyl-L-homoserine. Succinyl-CoA + L-Homoserine <=> CoA + O-Succinyl-L-homoserine (R01777, EC 2.3.1.46). Catalysed by homoserine O-acetyltransferase/O-succinyltransferase: metX (CMS2058).
5) O-Succinyl-L-homoserine => L-Cystathionine. O-Succinyl-L-homoserine + L-Cysteine <=> L-Cystathionine + Succinate (R03260, EC 2.5.1.48). Catalysed by cystathionine gamma-synthase: CMS0128.
6) From the product of step 3: L-Homoserine => O-Phospho-L-homoserine. ATP + L-Homoserine <=> ADP + O-Phospho-L-homoserine (R01771, EC 2.7.1.39). Catalysed by homoserine kinase: thrB (CMS1479).
7) O-Phospho-L-homoserine => L-Cystathionine. Reaction R13363. No gene is listed for this step.
8) L-Cystathionine => L-Homocysteine. L-Cystathionine + H2O <=> L-Homocysteine + Ammonia + Pyruvate (R01286, EC 4.4.1.13). Catalysed by cysteine-S-conjugate beta-lyase: CMS0351.
9) L-Homocysteine => L-Methionine. 5-Methyltetrahydropteroyltri-L-glutamate + L-Homocysteine <=> Tetrahydropteroyltri-L-glutamate + L-Methionine (R04405, EC 2.1.1.14). Catalysed by 5-methyltetrahydropteroyltriglutamate--homocysteine methyltransferase: CMS0352, CMS1179.

Methionine degradation (module M00035, complete in this genome)
1) L-Methionine => S-Adenosyl-L-methionine. Orthophosphate + Diphosphate + S-Adenosyl-L-methionine <=> ATP + L-Methionine + H2O (R00177, EC 2.5.1.6). Catalysed by S-adenosylmethionine synthetase: metK (CMS2024).
2) S-Adenosyl-L-methionine => S-Adenosyl-L-homocysteine. S-Adenosyl-L-methionine + DNA cytosine <=> S-Adenosyl-L-homocysteine + 5-Methylcytosine in DNA (R04858, EC 2.1.1.37). Catalysed by DNA (cytosine-5)-methyltransferase 1: SLP2.27 (pCSL0052).
3) S-Adenosyl-L-homocysteine => L-Homocysteine. S-Adenosyl-L-homocysteine + H2O <=> Adenosine + L-Homocysteine (R00192, EC 3.13.2.1). Catalysed by adenosylhomocysteinase: CMS0655, CMS2238.
4) L-Serine + L-Homocysteine => L-Cystathionine. L-Serine + L-Homocysteine <=> L-Cystathionine + H2O (R01290, EC 4.2.1.22). Catalysed by cystathionine beta-synthase: CMS0127.

Cysteine biosynthesis, serine => cysteine (module M00021, complete in this genome)
1) L-Serine <=> O-Acetyl-L-serine. L-Serine + Acetyl-CoA <=> O-Acetyl-L-serine + CoA (R00586, EC 2.3.1.30). Catalysed by serine O-acetyltransferase: cysE (CMS0513).
2) O-Acetyl-L-serine + Hydrogen sulfide => L-Cysteine. O-Acetyl-L-serine + Hydrogen sulfide <=> L-Cysteine + Acetate (R00897, EC 2.5.1.47). Catalysed by cysteine synthase: CMS0512.

Further reactions
- 5'-Methylthioadenosine => S-Methyl-5-thio-D-ribose 1-phosphate. 5'-Methylthioadenosine + Orthophosphate <=> Adenine + S-Methyl-5-thio-D-ribose 1-phosphate (R01402, EC 2.4.2.28). Catalysed by 5'-methylthioadenosine phosphorylase: CMS2496.
- Methanethiol => L-Methionine. O-Acetyl-L-homoserine + Methanethiol <=> L-Methionine + Acetate (R00651, EC 2.5.1.49). Catalysed by O-acetylhomoserine (thiol)-lyase: CMS0353, CMS2057, cysD (CMS2340).
- L-Homocysteine => L-Methionine. S-Methyl-L-methionine + L-Homocysteine <=> 2 L-Methionine (R11063, EC 2.1.1.10). Catalysed by homocysteine S-methyltransferase: mmuM (CMS2974).
- L-Homoserine => O-Acetyl-L-homoserine. Acetyl-CoA + L-Homoserine <=> CoA + O-Acetyl-L-homoserine (R01776, EC 2.3.1.31). Catalysed by homoserine O-acetyltransferase/O-succinyltransferase: metX.
- O-Acetyl-L-homoserine => L-Homocysteine. O-Acetyl-L-homoserine + Hydrogen sulfide <=> L-Homocysteine + Acetate (R01287, EC 2.5.1.49). Catalysed by O-acetylhomoserine (thiol)-lyase: CMS0353, CMS2057, cysD.
- O-Acetyl-L-homoserine => L-Homocysteine. O-Acetyl-L-homoserine + Thiosulfate + Thioredoxin + H+ <=> L-Homocysteine + Sulfite + Thioredoxin disulfide + Acetate (R02026). Catalysed by cystathionine gamma-synthase: CMS0128; O-acetylhomoserine (thiol)-lyase: CMS0353, CMS2057, cysD.
- O-Acetyl-L-homoserine => L-Cystathionine. O-Acetyl-L-homoserine + L-Cysteine <=> L-Cystathionine + Acetate (R03217, EC 2.5.1.48). Catalysed by cystathionine gamma-synthase: CMS0128.
- O-Succinyl-L-homoserine => 2-Oxobutanoate. O-Succinyl-L-homoserine + H2O <=> 2-Oxobutanoate + Succinate + Ammonia (R00999, EC 2.5.1.48). Catalysed by cystathionine gamma-synthase: CMS0128.
- 2-Oxobutanoate <=> (S)-2-Aminobutanoate. (S)-2-Aminobutanoate + 2-Oxoglutarate <=> 2-Oxobutanoate + L-Glutamate (R10991, EC 2.6.1.42). Catalysed by branched-chain amino acid aminotransferase: ilvE (CMS1425).
- O-Succinyl-L-homoserine => L-Homocysteine. O-Succinyl-L-homoserine + Hydrogen sulfide <=> L-Homocysteine + Succinate (R01288, EC 2.5.1.48). Catalysed by cystathionine gamma-synthase: CMS0128.
- L-Cysteine <=> Pyruvate. L-Cysteine + H2O <=> Hydrogen sulfide + Pyruvate + Ammonia (R00782, EC 4.4.1.13). Catalysed by cysteine-S-conjugate beta-lyase: CMS0351.
- 3-Sulfino-L-alanine => 3-Sulfinylpyruvate. 3-Sulfino-L-alanine + 2-Oxoglutarate <=> 3-Sulfinylpyruvate + L-Glutamate (R02619, EC 2.6.1.1). Catalysed by aspartate aminotransferase: aspC (CMS2621).
- Mercaptopyruvate => Pyruvate. Mercaptopyruvate + Thioredoxin <=> Hydrogen sulfide + Pyruvate + Thioredoxin disulfide (R03105, EC 2.8.1.2). Catalysed by thiosulfate/3-mercaptopyruvate sulfurtransferase: thtR (CMS1651), CMS2367.
- L-Cysteine <=> Mercaptopyruvate. L-Cysteine + 2-Oxoglutarate <=> Mercaptopyruvate + Glutamate (R00896, EC 2.6.1.1). Catalysed by aspartate aminotransferase: aspC.
- L-Cysteate <=> 3-Sulfopyruvate. L-Cysteate + 2-Oxoglutarate <=> 3-Sulfopyruvate + L-Glutamate (R02433, EC 2.6.1.1). Catalysed by aspartate aminotransferase: aspC.
- D-Cysteine => Pyruvate. D-Cysteine + H2O <=> Hydrogen sulfide + Ammonia + Pyruvate (R01874, EC 4.4.1.15). Catalysed by D-cysteine desulfhydrase: CMS2096.
- L-Cystine => Thiocysteine. L-Cystine + H2O <=> Pyruvate + Ammonia + Thiocysteine (R02408, EC 4.4.1.13). Catalysed by cysteine-S-conjugate beta-lyase: CMS0351.
- L-Serine => Dehydroalanine. L-Serine <=> Dehydroalanine + H2O (R00590, EC 4.3.1.17). Catalysed by L-serine dehydratase: sdaA (CMS2345).
- O-Phospho-L-serine <=> 3-Phosphonooxypyruvate. O-Phospho-L-serine + 2-Oxoglutarate <=> 3-Phosphonooxypyruvate + L-Glutamate (R04173, EC 2.6.1.52). Catalysed by phosphoserine aminotransferase: serC (CMS2765).
- 3-Phosphonooxypyruvate <=> 3-Phospho-D-glycerate. 3-Phospho-D-glycerate + NAD+ <=> 3-Phosphonooxypyruvate + NADH + H+ (R01513, EC 1.1.1.95). Catalysed by D-3-phosphoglycerate dehydrogenase / 2-oxoglutarate reductase: serA (CMS1420).
- O-Phospho-L-serine => L-Cysteine. O-Phospho-L-serine + Hydrogen sulfide <=> L-Cysteine + Orthophosphate (R07274, EC 2.5.1.47). Catalysed by cysteine synthase: CMS0512.

Modules complete in this genome
- Cysteine biosynthesis, serine => cysteine (M00021)
- Methionine degradation (M00035)
- Methionine biosynthesis, aspartate => homoserine => methionine (M00017)
